One subsystem of EMBL GEMs Nocardioides luteus BAFB, a genome-scale metabolic model of Nocardioides luteus BAFB: 5 reactions and 9 genes.
The model file names no subsystems; reactions are grouped by the subsystem or pathway that their identifiers have in BiGG, VMH, KEGG or MetaCyc, so a group may be only a fragment of its pathway.

reaction | equation | compartment | EC | gene rule | PMID
Alanine racemase | L-Alanine ⇌ D-Alanine | cytosol | 5.1.1.1 | WP_071326996.1 | -
Asparagine synthase (glutamine-hydrolysing) | L-Aspartate + ATP + L-Glutamine + H2O → AMP + L-Asparagine + L-Glutamate + H+ + Diphosphate | cytosol | 6.3.5.4 | WP_045547628.1 | -
Aspartate transaminase | 2-Oxoglutarate + L-Aspartate ⇌ L-Glutamate + Oxaloacetate | cytosol | 2.6.1.1 | WP_045547055.1 or WP_045547447.1 or WP_045547995.1 or WP_084100998.1 or WP_084101003.1 | -
L-aspartate oxidase | L-Aspartate + H2O + O2 → Hydrogen peroxide + Ammonium + Oxaloacetate | cytosol | 1.4.3.2 | WP_045547122.1 | -
L-aspartase | L-Aspartate → Fumarate + Ammonium | cytosol | 4.3.1.1 | WP_045548080.1 | -

Subsystem: Alanine and Aspartate Metabolism